5-methoxycarbonylmethyl-2-thiouridine-tRNA biosynthesis in Penicilliopsis zonata CBS 506.65

Class: tRNA modification. Proteins placed by automatic annotation (unreviewed entries).

Member: molybdopterin-synthase adenylyltransferase (EC 2.7.7.80); molybdopterin synthase sulfurtransferase (EC 2.8.1.11). Genes: uba4 (ASPZODRAFT_21315, A0A1L9SUI5)
  [molybdopterin-synthase sulfur-carrier protein]-C-terminal Gly-Gly + ATP + H(+) = [molybdopterin-synthase sulfur-carrier protein]-C-terminal Gly-Gly-AMP + diphosphate [RHEA:43616]
  [molybdopterin-synthase sulfur-carrier protein]-C-terminal Gly-Gly-AMP + S-sulfanyl-L-cysteinyl-[cysteine desulfurase] + AH2 = [molybdopterin-synthase sulfur-carrier protein]-C-terminal-Gly-aminoethanethioate + L-cysteinyl-[cysteine desulfurase] + A + AMP + 2 H(+) [RHEA:48612]
Member: tRNA carboxymethyluridine synthase (EC 2.3.1.311). Genes: ASPZODRAFT_164438 (A0A1L9SNK4)
  uridine(34) in tRNA + acetyl-CoA + S-adenosyl-L-methionine + H2O = 5-(carboxymethyl)uridine(34) in tRNA + 5'-deoxyadenosine + L-methionine + CoA + 2 H(+) [RHEA:61020]
Other members. Genes: ASPZODRAFT_136337 (A0A1L9S8H6), ASPZODRAFT_122698 (A0A1L9S998), ASPZODRAFT_122945 (A0A1L9S9J7), ASPZODRAFT_144677 (A0A1L9SC51), NCS6 (ASPZODRAFT_15220, A0A1L9SL20), ASPZODRAFT_148254 (A0A1L9SUR5), NCS2 (ASPZODRAFT_57478, A0A1L9SV92)
